Map3k13
Organism: Mus musculus (translated from human by orthology)
Evidence: text mining, prediction, high-throughput screens or automatic expansion of pathway diagrams; not curated as such by hand
Identifier: Q1HKZ5
Protein name: Mitogen-activated protein kinase kinase kinase 13

Text-mined or predicted regulation:
- Tcf3 induces transcription of Map3k13 [ExTRI; PMID 19801649]
- Transcription factors without a cited paper, each regulates transcription of Map3k13: Arid3a, Arnt, Cdx2, Gata6, Irf1, Mnt, Ncoa3, Terf1, Zfp384, Znf750 [ReMap, DoRothEA confidence D]; Cebpa, Ctcf, E2f1, E2f4, Gata3, Hnf4a, Prdm14, Stat1, Tal1, Tfap2c [PAZAR, DoRothEA confidence D]; Ehf, Hif1a [ARACNe-GTEx, ReMap, DoRothEA confidence C]; Fos [PAZAR, ReMap, DoRothEA confidence B]; Foxa1 [ENCODE-proximal, PAZAR, DoRothEA confidence D]